Organism: Blastococcus colisei. Proteins placed by automatic annotation (unreviewed entries).

Other members. Genes: FHU33_1665 (A0A543PDY8)

Pathway: acetoin degradation (ketone degradation) in Blastococcus colisei.
